Organism: Populus trichocarpa
Source: PlantGSEA

Genes (7):
- Potri.001G007800
- Potri.003G217900
- Potri.006G196100
- Potri.010G039700
- Potri.012G073300
- Potri.015G068300
- Potri.016G062000

Gene list: KEGG_PROTEIN_PHOSPHATASE_2_(FORMERLY_2A),_CATALYTIC_SUBUNIT
protein phosphatase 2 (formerly 2A), catalytic subunit
